Selenocysteinyl-tRNA(Sec) biosynthesis in Aminivibrio pyruvatiphilus

Class: Aminoacyl-tRNA biosynthesis. Proteins placed by automatic annotation (unreviewed entries).

Sub-pathway: L-seryl-tRNA(Sec) from L-serine and tRNA(Sec)
Step 1 of 1: serine--tRNA ligase (EC 6.1.1.11). Genes: serS (C8D99_10868, A0A4R8M5C7)
  tRNA(Ser) + L-serine + ATP = L-seryl-tRNA(Ser) + AMP + diphosphate + H(+) [RHEA:12292]
  tRNA(Sec) + L-serine + ATP = L-seryl-tRNA(Sec) + AMP + diphosphate + H(+) [RHEA:42580]

Sub-pathway: selenocysteinyl-tRNA(Sec) from L-seryl-tRNA(Sec) (bacterial route)
Step 1 of 1: L-seryl-tRNA(Sec) selenium transferase (EC 2.9.1.1). Genes: selA (C8D99_10463, A0A4R8M8H1)
  L-seryl-tRNA(Sec) + selenophosphate + H(+) = L-selenocysteinyl-tRNA(Sec) + phosphate [RHEA:22728]
